A KEGG organism pathway
Organism: Corynebacterium sphenisci (Prokaryotes > Bacteria > Actinomycetota > Corynebacterium)
Derived from the reference map by orthology, which does not show that the pathway is active here.

Reaction sequence 1 (genes listed for only part of it):
(1) Nitrate <=> Nitrite. Nitrite + Acceptor + H2O <=> Nitrate + Reduced acceptor (R00798, EC 1.7.99.-). Catalysed by nitrate reductase / nitrite oxidoreductase, alpha subunit: CSPHI_07420; nitrate reductase / nitrite oxidoreductase, beta subunit: narY (CSPHI_07425); nitrate reductase gamma subunit: CSPHI_07435.
(2) Nitrite => Nitric oxide. Nitric oxide + H2O + Ferricytochrome c <=> Nitrite + Ferrocytochrome c + H+ (R00783, EC 1.7.2.1). Catalysed by nitrite reductase (NO-forming): CSPHI_00320. Alternatively: Nitric oxide + H2O + Oxidized azurin <=> Nitrite + Reduced azurin + H+ (R00785, EC 1.7.2.1). Catalysed by nitrite reductase (NO-forming): CSPHI_00320.
(3) Nitric oxide => Nitrous oxide. 2 Nitric oxide + 2 Ferrocytochrome c + 2 H+ <=> Nitrous oxide + 2 Ferricytochrome c + H2O (R00294, EC 1.7.2.5). Catalysed by nitric oxide reductase subunit B: CSPHI_08815.
(4) Nitrous oxide => Nitrogen. Reaction R02804. No gene is listed for this step.

Further reactions:
Nitrate => Nitrite. Nitrate + Hydroquinone <=> Nitrite + Quinone + H2O (R09497, EC 1.7.5.1). Catalysed by nitrate reductase / nitrite oxidoreductase, alpha subunit: CSPHI_07420; nitrate reductase / nitrite oxidoreductase, beta subunit: narY; nitrate reductase gamma subunit: CSPHI_07435.
Ammonia => L-Glutamine. ATP + L-Glutamate + Ammonia <=> ADP + Orthophosphate + L-Glutamine (R00253, EC 6.3.1.2). Catalysed by glutamine synthetase: CSPHI_08100, CSPHI_08110, CSPHI_08120, CSPHI_08195.
L-Glutamate <=> Ammonia. L-Glutamate + NADP+ + H2O <=> 2-Oxoglutarate + Ammonia + NADPH + H+ (R00248, EC 1.4.1.13, 1.4.1.4). Catalysed by glutamate dehydrogenase (NADP+): CSPHI_07325; glutamate synthase (NADPH) large chain: CSPHI_00310; glutamate synthase (NADPH) small chain: gltD (CSPHI_00315).
L-Glutamine => L-Glutamate. 2 L-Glutamate + NADP+ <=> L-Glutamine + 2-Oxoglutarate + NADPH + H+ (R00114, EC 1.4.1.13). Catalysed by glutamate synthase (NADPH) large chain: CSPHI_00310; glutamate synthase (NADPH) small chain: gltD.
CO2 => HCO3-. HCO3- + H+ <=> CO2 + H2O (R10092, EC 4.2.1.1). Catalysed by carbonic anhydrase: CSPHI_10510.
2-Nitropropane => Nitrite. Ethylnitronate + Oxygen + Reduced FMN <=> Acetaldehyde + Nitrite + FMN + H2O (R00025, EC 1.13.12.16). Catalysed by nitronate monooxygenase: CSPHI_11535.

Other genes on the map:
CSPHI_07415: MFS transporter [K02575]

Compounds on the reference map, across all species:
Oxygen; CO2; Ammonia; L-Glutamate; Formate; L-Glutamine; Nitrite; Carbamoyl phosphate; Hydroxylamine; Nitrate; HCO3-; Formamide; Nitric oxide; Nitrogen; Nitrile; Nitrous oxide; Cyanate; Carbamate; Hydrazine; Nitroalkane

The pathway described above: Nitrogen metabolism - Corynebacterium sphenisci
KEGG pathway csph00910
Class: Metabolism > Energy metabolism

The biological process of the nitrogen cycle is a complex interplay among different microorganisms catalyzing different reactions, where nitrogen is found in various oxidation states ranging from +5 in nitrate to -3 in ammonia. The core nitrogen cycle involves four reduction pathways and two oxidation pathways. Nitrogen fixation is the process of reducing atmospheric molecular nitrogen to ammonia, a biologically useful reduced form incorporated into amino acids and other vital compounds. The ability of fixing atmospheric nitrogen by the nitrogenase enzyme complex is present in restricted prokaryotes (diazotrophs). The other reduction pathways are assimilatory nitrate reduction and dissimilatory nitrate reduction both for conversion to ammonia, and denitrification. Denitrification is a respiration in which nitrate or nitrite is reduced as a terminal electron acceptor under low oxygen or anoxic conditions, producing gaseous nitrogen compounds (N2, NO and N2O) to the atmosphere. The two oxidation pathways are nitrification and anaerobic ammonium oxidation (anammox). Nitrification is the oxidation of ammonia (NH3) with oxygen into nitrite followed by the oxidation of nitrite into nitrate. The first step is performed by ammonia-oxidizing microorganisms (e.g., Nitrosomonas and Nitrosococcus) and the second step by nitrite-oxidizing microorganisms (e.g., Nitrobacter). Anammox is a biochemical process of oxidizing ammonium (NH4+) into dinitrogen gas (N2) using nitrite as an electron acceptor. It occurs in the anammoxosome, a membrane bound compartment inside the cytoplasm, of anammox bacteria (e.g., Planctomycetes).

Related pathways:
Arginine biosynthesis; Alanine, aspartate and glutamate metabolism; Cyanoamino acid metabolism; Glyoxylate and dicarboxylate metabolism; Methane metabolism; Other carbon fixation pathways
